Exchange and demand reactions in Legionella tucsonensis ATCC 49180
Subsystem of EMBL GEMs Legionella tucsonensis ATCC 49180, a genome-scale metabolic model of Legionella tucsonensis ATCC 49180. It holds 131 reactions.

Boundary reactions, extracellular space, both ways: (S)-Propane-1,2-diol; D-Glucose; H2O; H+; 2-Oxobutanoate; L-Leucine; 3-Oxoadipate; 4-Hydroxybenzaldehyde; 4-Hydroxybenzoate; Chloride; L-alanine-D-glutamate-meso-2,6-diaminoheptanedioate-D-alanine; L-Arabinose; 4-Aminobutanoate; Acetaldehyde; Acetate; Phosphate; R Acetoin; Ammonium; Adenine; L-Malate; D-Alanyl-D-alanine; L-Cysteine; L-Glutamine; L-Serine; L-Threonine; L-Arginine; Allantoin; Cys-Gly; N-Acetyl-D-glucosamine(anhydrous)N-Acetylmuramic acid; Fe3+; L-Lysine; Ornithine; L-Aspartate; Arsenite; Arsenate; Potassium; L-Proline; Methanol; Butanol; Butyrate (n-C4:0); Benzaldehyde; Benzoate; Calcium; Citrate; Magnesium; Mn2+; Co2+; Zinc; Succinate; Formate; Oxalate; CO2; Core oligosaccharide lipid A; Cu2+; Cu+; O2; L-Glutamate; Diacetyl; Decanoate (n-C10:0); Dodecanoate (n-C12:0); D-Galacturonate; Hexadecanoate (n-C16:0); Hexadecenoate (n-C16:1); Octadecanoate (n-C18:0); Octadecenoate (n-C18:1); Tetradecanoate (n-C14:0); Ethanolamine; Ethanol; H2; Formaldehyde; Fe2+; Fumarate; Sn-Glycero-3-phosphocholine; Glycerophosphoglycerol; Sn-Glycero-3-phospho-1-inositol; Glycerophosphoserine; D-Galactose; Beta D-Galactose; Reduced glutathione; D-Gluconate; D-Glucuronate; Glycerol 3-phosphate; Glycine betaine; Glycerol 2-phosphate; (R)-Glycerate; Glycerol; Oxidized glutathione; Hydrogen peroxide; Guanine; Hydrogen sulfide; 3-hydroxycinnamic acid; L-Histidine; 3-(3-hydroxy-phenyl)propionate; Hypoxanthine; Hexanoate (n-C6:0); Isobutyrate; L-Isoleucine; Myo-Inositol; KDO(2)-lipid IV(A); KDO(2)-lipid (A); Hepta-acylated core oligosaccharide lipid A (E. coli); Hepta-acylated KDO(2)-lipid (A); L-Lactate; D-Mannose; L-Methionine; Nitrite; Nitrate; Oxaloacetate; Undecaprenyl diphosphate galactose-rhamnose-mannose-abequose-acetyl; Octanoate (n-C8:0); Orotate; Phthiocerol dimycocerosate A (Mtb); Propionate (n-C3:0); L-Prolinylglycine; Putrescine; Pyridoxine; Pyruvate; Sulfate; L-Tyrosine; L-Valine; Spermidine; Sulfite; Sulfur; Toluene; Trehalose; Tetradecenoate (n-C14:1).

Boundary reactions, cytosol, leaves the system: 2-Octaprenyl-6-hydroxyphenol; 4-Hydroxy-benzyl alcohol; 5'-deoxyribose; Heme O; Lipoate (protein bound).